N-Glycan biosynthesis in Acidiphilium cryptum (strain JF-5)
Subsystem of Path2Models BMID000000141965, a genome-scale metabolic model of Acidiphilium cryptum (strain JF-5). It holds 1 reaction and 1 gene.
The model assigns no subsystems; reactions are grouped by the KEGG pathway of their KEGG reaction, so a group may be only a fragment of its pathway. Arrows are two-way because the pipeline did not curate directions.

- H(+) + GDP-alpha-D-mannose + Dolichyl phosphate ⇌ Dolichyl phosphate D-mannose + GDP(2-) in the intracellular. GDPmannose:dolichyl-phosphate O-beta-D-mannosyltransferase (EC 2.4.1.83), encoded by Acry_1904. KEGG R01009.